Glycolysis/gluconeogenesis in Enterococcus faecalis ERR2230129
Subsystem of AGORA2 Enterococcus faecalis ERR2230129, a genome-scale metabolic model of Enterococcus faecalis ERR2230129, version 2.01. It holds 30 reactions and 37 genes.

- Water + Salicin 6-phosphate => 2-(Hydroxymethyl)phenol + D-Glucose 6-phosphate in the cytosol. 6-phospho-beta-glucosidase (EC 3.2.1.86), encoded by ERR2230129.contigs.RAST.CDS.2651 or ERR2230129.contigs.RAST.CDS.1577 or ERR2230129.contigs.RAST.CDS.2670 or ERR2230129.contigs.RAST.CDS.2147 or ERR2230129.contigs.RAST.CDS.2669 or ERR2230129.contigs.RAST.CDS.2268 or ERR2230129.contigs.RAST.CDS.1950. MetaNetX MNXR68225.
- D-Glucose 6-phosphate <=> beta-D-glucose 6-phosphate in the cytosol. alpha-D-Glucose 6-phosphate ketol-isomerase (EC 5.3.1.9), encoded by ERR2230129.contigs.RAST.CDS.2263. MetaNetX MNXR69084.
- beta-D-glucose 6-phosphate <=> D-Fructose 6-phosphate in the cytosol. beta-D-Glucose 6-phosphate ketol-isomerase (EC 5.3.1.9), encoded by ERR2230129.contigs.RAST.CDS.2263. MetaNetX MNXR82946.
- ATP + D-Fructose 6-phosphate => ADP + D-Fructose 1,6-bisphosphate + proton in the cytosol. Phosphofructokinase (EC 2.7.1.11), encoded by ERR2230129.contigs.RAST.CDS.1191. MetaNetX MNXR102507.
- D-Fructose 1,6-bisphosphate <=> Dihydroxyacetone phosphate + Glyceraldehyde 3-phosphate in the cytosol. Fructose-Bisphosphate Aldolase (EC 4.1.2.13), encoded by ERR2230129.contigs.RAST.CDS.1880. Rhea 14732; KEGG R01068; MetaNetX MNXR99459.
- Dihydroxyacetone phosphate <=> Glyceraldehyde 3-phosphate in the cytosol. Triose-Phosphate Isomerase (EC 5.3.1.1), encoded by ERR2230129.contigs.RAST.CDS.969. KEGG R01015; MetaNetX MNXR104918.
- Glyceraldehyde 3-phosphate + Nicotinamide adenine dinucleotide + hydrogenphosphate <=> 3-Phospho-D-glyceroyl phosphate + proton + Nicotinamide adenine dinucleotide - reduced in the cytosol. Glyceraldehyde-3-Phosphate Dehydrogenase (EC 1.2.1.12, 1.2.1.59), encoded by ERR2230129.contigs.RAST.CDS.2220 or ERR2230129.contigs.RAST.CDS.967. Rhea 10303; KEGG R01061; MetaNetX MNXR100040.
- 3-Phospho-D-glycerate + ATP <=> 3-Phospho-D-glyceroyl phosphate + ADP in the cytosol. Phosphoglycerate Kinase (EC 2.7.2.3), encoded by ERR2230129.contigs.RAST.CDS.968. Rhea 14804; KEGG R01512; MetaNetX MNXR102538.
- D-Fructose 1,6-bisphosphate + Water => D-Fructose 6-phosphate + hydrogenphosphate in the cytosol. Fructose-Bisphosphatase (EC 3.1.3.11), encoded by ERR2230129.contigs.RAST.CDS.2247. MetaNetX MNXR99465.
- D-Glucose 6-phosphate <=> D-Fructose 6-phosphate in the cytosol. Glucose-6-Phosphate Isomerase (EC 5.3.1.9), encoded by ERR2230129.contigs.RAST.CDS.2263. MetaNetX MNXR102535.
- beta D-Glucose 1-phosphate <=> beta-D-glucose 6-phosphate in the cytosol. phosphoglucomutase (EC 5.4.2.2), encoded by ERR2230129.contigs.RAST.CDS.1100 or ERR2230129.contigs.RAST.CDS.651. MetaNetX MNXR6562.
- D-Glucose 1-phosphate <=> D-Glucose 6-phosphate in the cytosol. Phosphoglucomutase (EC 5.4.2.2, 5.4.2.5, 5.4.2.8), no gene assigned. KEGG R08639; MetaNetX MNXR102548.
- Water + Salicin 6-phosphate => 2-(Hydroxymethyl)phenol + beta-D-glucose 6-phosphate in the cytosol. Salicin 6 phosphate glucohydrolase (EC 3.2.1.86), encoded by ERR2230129.contigs.RAST.CDS.1950 or ERR2230129.contigs.RAST.CDS.2669 or ERR2230129.contigs.RAST.CDS.2268 or ERR2230129.contigs.RAST.CDS.2147 or ERR2230129.contigs.RAST.CDS.2670 or ERR2230129.contigs.RAST.CDS.1577 or ERR2230129.contigs.RAST.CDS.2651. MetaNetX MNXR54928.
- Arbutin 6-phosphate + Water => D-Glucose 6-phosphate + Hydroquinone in the cytosol. Arbutin 6-phosphate glucohydrolase (EC 3.2.1.86), encoded by ERR2230129.contigs.RAST.CDS.2147 or ERR2230129.contigs.RAST.CDS.2669 or ERR2230129.contigs.RAST.CDS.2268 or ERR2230129.contigs.RAST.CDS.1950 or ERR2230129.contigs.RAST.CDS.1577 or ERR2230129.contigs.RAST.CDS.2651 or ERR2230129.contigs.RAST.CDS.2670. MetaNetX MNXR80352.
- Arbutin 6-phosphate + Water => beta-D-glucose 6-phosphate + Hydroquinone in the cytosol. Arbutin 6-phosphate glucohydrolase (EC 3.2.1.86), encoded by ERR2230129.contigs.RAST.CDS.1950 or ERR2230129.contigs.RAST.CDS.2669 or ERR2230129.contigs.RAST.CDS.2268 or ERR2230129.contigs.RAST.CDS.2147 or ERR2230129.contigs.RAST.CDS.2670 or ERR2230129.contigs.RAST.CDS.1577 or ERR2230129.contigs.RAST.CDS.2651. MetaNetX MNXR79708.
- Acetate + ATP + Coenzyme A => Acetyl-CoA + AMP + Diphosphate in the cytosol. Acetyl Coenzyme A Synthetase (EC 6.2.1.1), no gene assigned. Rhea 23179; KEGG R00235; MetaNetX MNXR95413.
- S-Acetyldihydrolipoamide + Coenzyme A <=> Acetyl-CoA + dihydrolipoamide in the cytosol. pyruvate dehydrogenase (dihydrolipoamide) reversible (EC 2.3.1.12), encoded by ERR2230129.contigs.RAST.CDS.356. MetaNetX MNXR55828.
- dihydrolipoamide + Nicotinamide adenine dinucleotide => proton + lipoamide + Nicotinamide adenine dinucleotide - reduced in the cytosol. pyruvate dehydrogenase (dihydrolipoamide dehydrogenase) (EC 1.8.1.4), encoded by ERR2230129.contigs.RAST.CDS.2096 or ERR2230129.contigs.RAST.CDS.357 or ERR2230129.contigs.RAST.CDS.528. MetaNetX MNXR55548.
- Ethanol + Nicotinamide adenine dinucleotide <=> Acetaldehyde + proton + Nicotinamide adenine dinucleotide - reduced in the cytosol. alcohol dehydrogenase (ethanol) (EC 1.1.1.1, 1.1.1.71), encoded by ERR2230129.contigs.RAST.CDS.2120 or ERR2230129.contigs.RAST.CDS.290. Rhea 25293; KEGG R00754; MetaNetX MNXR95725.
- 6-Phospho-beta-D-glucosyl-(1,4)-D-glucose + Water => D-Glucose 6-phosphate + D-glucose in the cytosol. 6-phospho-beta-glucosidase (EC 3.2.1.86), encoded by ERR2230129.contigs.RAST.CDS.1577 or ERR2230129.contigs.RAST.CDS.2651 or ERR2230129.contigs.RAST.CDS.2670 or ERR2230129.contigs.RAST.CDS.2147 or ERR2230129.contigs.RAST.CDS.2669 or ERR2230129.contigs.RAST.CDS.2268 or ERR2230129.contigs.RAST.CDS.1950. MetaNetX MNXR93692.
- beta D-glucose <=> D-glucose in the cytosol. aldose 1-epimerase (glucose), reversible (EC 5.1.3.3), encoded by ERR2230129.contigs.RAST.CDS.1099 or ERR2230129.contigs.RAST.CDS.320. MetaNetX MNXR93728.
- ATP + D-glucose => ADP + D-Glucose 6-phosphate + proton in the cytosol. Hexokinase (D-Glucose:ATP) (EC 2.7.1.1, 2.7.1.2), encoded by ERR2230129.contigs.RAST.CDS.186. Rhea 17828; KEGG R00299; MetaNetX MNXR100612.
- D-Glycerate 2-phosphate <=> Water + Phosphoenolpyruvate in the cytosol. Enolase (EC 4.2.1.11), encoded by ERR2230129.contigs.RAST.CDS.970. Rhea 10167; KEGG R00658; MetaNetX MNXR97932.
- ADP + proton + Phosphoenolpyruvate => ATP + Pyruvate in the cytosol. Pyruvate Kinase (EC 2.7.1.40), encoded by ERR2230129.contigs.RAST.CDS.1192. Rhea 18160; KEGG R00200; MetaNetX MNXR103371.
- L-lactate + Nicotinamide adenine dinucleotide <=> proton + Nicotinamide adenine dinucleotide - reduced + Pyruvate in the cytosol. L-Lactate Dehydrogenase (EC 1.1.1.27), encoded by ERR2230129.contigs.RAST.CDS.2320 or ERR2230129.contigs.RAST.CDS.97. Rhea 23447; KEGG R00703; MetaNetX MNXR101040.
- ATP + hydrogenphosphate + Pyruvate => AMP + proton + Phosphoenolpyruvate + Diphosphate in the cytosol. Pyruvate,phosphate dikinase. (EC 2.7.9.1), encoded by ERR2230129.contigs.RAST.CDS.1171. MetaNetX MNXR4389.
- ATP + D-Fructose 1-phosphate => ADP + D-Fructose 1,6-bisphosphate + proton in the cytosol. fructose-1-phosphate kinase (EC 2.7.1.56), encoded by (ERR2230129.contigs.RAST.CDS.2509 or ERR2230129.contigs.RAST.CDS.487 or ERR2230129.contigs.RAST.CDS.2376) and (ERR2230129.contigs.RAST.CDS.2376 or ERR2230129.contigs.RAST.CDS.2400). MetaNetX MNXR2301.
- ATP + beta D-glucose => ADP + beta-D-glucose 6-phosphate + proton in the cytosol. ATPD-glucose 6-phosphotransferase (EC 2.7.1.1), encoded by ERR2230129.contigs.RAST.CDS.186. MetaNetX MNXR5673.
- ATP + D-Tagatose 6-phosphate => ADP + proton + D-Tagatose 1,6-biphosphate in the cytosol. Phosphofructokinase (EC 2.7.1.11), encoded by ((ERR2230129.contigs.RAST.CDS.2376 or ERR2230129.contigs.RAST.CDS.2400) and (ERR2230129.contigs.RAST.CDS.2376 or ERR2230129.contigs.RAST.CDS.487 or ERR2230129.contigs.RAST.CDS.2509)) or ERR2230129.contigs.RAST.CDS.1191. MetaNetX MNXR4173.
- D-Glycerate 2-phosphate <=> 3-Phospho-D-glycerate in the cytosol. Phosphoglycerate Mutase (EC 5.4.2.1, 5.4.2.11, 5.4.2.12), encoded by ERR2230129.contigs.RAST.CDS.2438 or ERR2230129.contigs.RAST.CDS.17. Rhea 15904; KEGG R01518; MetaNetX MNXR102547.

Genes: ERR2230129.contigs.RAST.CDS.2651, ERR2230129.contigs.RAST.CDS.1577, ERR2230129.contigs.RAST.CDS.2670, ERR2230129.contigs.RAST.CDS.2147, ERR2230129.contigs.RAST.CDS.2669, ERR2230129.contigs.RAST.CDS.2268, ERR2230129.contigs.RAST.CDS.1950, ERR2230129.contigs.RAST.CDS.2120, ERR2230129.contigs.RAST.CDS.290, ERR2230129.contigs.RAST.CDS.970, ERR2230129.contigs.RAST.CDS.1880, ERR2230129.contigs.RAST.CDS.2247, ERR2230129.contigs.RAST.CDS.2509, ERR2230129.contigs.RAST.CDS.487, ERR2230129.contigs.RAST.CDS.2376, ERR2230129.contigs.RAST.CDS.2400, ERR2230129.contigs.RAST.CDS.2263, ERR2230129.contigs.RAST.CDS.1099, ERR2230129.contigs.RAST.CDS.320, ERR2230129.contigs.RAST.CDS.2220, ERR2230129.contigs.RAST.CDS.967, ERR2230129.contigs.RAST.CDS.186, ERR2230129.contigs.RAST.CDS.2320, ERR2230129.contigs.RAST.CDS.97, ERR2230129.contigs.RAST.CDS.356, ERR2230129.contigs.RAST.CDS.2096, ERR2230129.contigs.RAST.CDS.357, ERR2230129.contigs.RAST.CDS.528, ERR2230129.contigs.RAST.CDS.1191, ERR2230129.contigs.RAST.CDS.968, ERR2230129.contigs.RAST.CDS.2438, ERR2230129.contigs.RAST.CDS.17, ERR2230129.contigs.RAST.CDS.1100, ERR2230129.contigs.RAST.CDS.651, ERR2230129.contigs.RAST.CDS.1171, ERR2230129.contigs.RAST.CDS.1192, ERR2230129.contigs.RAST.CDS.969